One subsystem of Path2Models BMID000000141097, a genome-scale metabolic model of Haloarcula marismortui (strain ATCC 43049 / DSM 3752 / JCM 8966 / VKM B-1809): 4 reactions and 10 genes.
The model assigns no subsystems; reactions are grouped by the KEGG pathway of their KEGG reaction, so a group may be only a fragment of its pathway. Arrows are two-way because the pipeline did not curate directions.

1. Chloroacetic acid halidohydrolase, EC 3.8.1.10, 3.8.1.2, 3.8.1.3, 3.8.1.9
   H(+) + glycolate + Cl(-) <=> chloroacetate + H2O  (intracellular)
   Genes: RR_RS05105 or MetaCyc_GJDH_781_MONOMER or MetaCyc_GJDH_1475_MONOMER or MetaCyc_GJDH_2656_MONOMER or MetaCyc_GJDH_2819_MONOMER or MetaCyc_GJDH_218_MONOMER

2. 2-Chloro-2,5-dihydro-5-oxofuran-2-acetate lyase (decyclizing), EC 5.5.1.7
   H(+) + 3-chloro-cis,cis-muconate(2-) <=> (2-chloro-5-oxo-2,5-dihydro-2-furyl)acetate  (intracellular)
   Genes: MetaCyc_GJDH_211_MONOMER or MetaCyc_GJDH_751_MONOMER or MetaCyc_GJDH_3104_MONOMER

3. benzene,NADH:oxygene 1,2-oxidoreductase, EC 1.14.12.3
   H(+) + NADH(2-) + benzene + dioxygen <=> cis-1,2-dihydrobenzene-1,2-diol + NAD(+)  (intracellular)
   Genes: RR_RS07145

4. R05446, EC 1.14.13.-
   H2O + Cl(-) + 5-chlorohydroxyquinol + 2 NAD(+) <=> H(+) + 2 NADH(2-) + 2,5-dichloro-p-quinol + dioxygen  (intracellular)
   Genes: RR_RS07145

Genes: RR_RS05105, MetaCyc_GJDH_781_MONOMER, MetaCyc_GJDH_1475_MONOMER, MetaCyc_GJDH_2656_MONOMER, MetaCyc_GJDH_2819_MONOMER, MetaCyc_GJDH_218_MONOMER, RR_RS07145, MetaCyc_GJDH_211_MONOMER, MetaCyc_GJDH_751_MONOMER, MetaCyc_GJDH_3104_MONOMER

Subsystem: Chlorocyclohexane and chlorobenzene degradation